Organism: Zostera marina
Source: MapMan bin assignment (PLAZA 5.0)

Genes assigned to this bin (5):
Zosma03g35070, Zosma01g08820, Zosma05g10770, Zosma01g07190, Zosma02g24750

MapMan bin: Cell wall organisation > hemicellulose > xylan > biosynthesis > glucuronosyltransferase activities > glucuronosyltransferase (GUX)
Identifier: 21.2.2.1.2.1
Parent bin: Cell wall organisation > hemicellulose > xylan > biosynthesis > glucuronosyltransferase activities
